# Carbohydrate metabolism > starch metabolism > degradation > hydrolysis and phosphorolysis > plastidial alpha-glucan phosphorylase

Organism: Brassica napus
Source: MapMan bin assignment (PLAZA 5.0)

Genes assigned to this bin (4):
C07p38210, A02p36540, A06p39950, C02p55510

Identifier: 3.2.3.3.4
Parent bin: Carbohydrate metabolism > starch metabolism > degradation > hydrolysis and phosphorolysis
